A KEGG organism pathway
Organism: Comamonas thiooxydans (Prokaryotes > Bacteria > Betaproteobacteria > Comamonas)
Genes are placed on KEGG's reference pathway by orthology. The organism may not use every step.

[Reactions]
* 5-Carboxy-2-pentenoyl-CoA => (3S)-3-Hydroxyadipyl-CoA. 5-Carboxy-2-pentenoyl-CoA + H2O <=> (3S)-3-Hydroxyadipyl-CoA (R06942, EC 4.2.1.17). Catalysed by enoyl-CoA hydratase: CtCNB1_1329, CtCNB1_4056; 3-hydroxyacyl-CoA dehydrogenase / enoyl-CoA hydratase / 3-hydroxybutyryl-CoA epimerase: CtCNB1_1297.
* (3S)-3-Hydroxyadipyl-CoA => 3-Oxoadipyl-CoA. (3S)-3-Hydroxyadipyl-CoA + NAD+ <=> 3-Oxoadipyl-CoA + NADH + H+ (R06941, EC 1.1.1.35). Catalysed by 3-hydroxyacyl-CoA dehydrogenase / enoyl-CoA hydratase / 3-hydroxybutyryl-CoA epimerase: CtCNB1_1297.

Name of this pathway: Caprolactam degradation - Comamonas thiooxydans
KEGG pathway ctt00930
Class: Metabolism > Xenobiotics biodegradation and metabolism
